Organism: Panicum hallii
Source: MapMan bin assignment (PLAZA 5.0)

Genes assigned to this bin (4):
Pahal.7G205300, Pahal.9G097300, Pahal.7G205500, Pahal.9G479400

MapMan bin: Cell wall organisation > cellulose > cellulose synthase complex (CSC) > CSC components > class-A endo-1,4-beta-glucanase (KOR)
Identifier: 21.1.1.1.2
Parent bin: Cell wall organisation > cellulose > cellulose synthase complex (CSC) > CSC components
